Escherichia coli 8-3-Ti3
========================

Carbohydrate-active enzymes of this genome, by CAZy family (locus or protein name [GenBank protein]).
Taxonomy ID: 562
Lineage: cellular organisms; Bacteria; Pseudomonadati; Pseudomonadota; Gammaproteobacteria; Enterobacterales; Enterobacteriaceae; Escherichia
Glycoside Hydrolases (GH) in 47 proteins; GlycosylTransferases (GT) in 38 proteins; Carbohydrate Esterases (CE) in 4 proteins; Carbohydrate-Binding Modules (CBM) in 8 proteins

GH1 (3): HFC66_00585 [QIV73152.1]; HFC66_17350 (BglA) [QIV75881.1]; HFC66_12935 (BglB) [QIV75171.1]
GH2 (3): HFC66_00475 (UidA) [QIV73133.1]; HFC66_07200 (LacZ) [QIV74222.1]; HFC66_17165 (EbgA) [QIV75851.1]
GH3 (2): HFC66_03040 (NagZ) [QIV73536.1]; HFC66_21385 (BglX) [QIV76572.1]
GH4 (2): HFC66_15670 (MelA) [QIV75616.1]; HFC66_24700 (CelF) [QIV77083.1]
GH8 (1): HFC66_12440 (BcsZ) [QIV75093.1]
GH13 (4): HFC66_12650 (MalS) [QIV75130.1]; HFC66_10005 (TreC) [QIV74678.1]; HFC66_02050 (YcjM) [QIV73368.1]; HFC66_22830 (AmyA) [QIV76788.1]
GH23 (5): HFC66_02680 (EmtA) [QIV73478.1]; HFC66_16550 (MltC) [QIV75754.1]; HFC66_25740 (IpgF) [QIV77460.1]; HFC66_09320 (SltY) [QIV74572.1]; HFC66_18930 (MltF) [QIV76131.1]
GH23+CBM50+CBM50 (1): HFC66_07935 (MltD) [QIV74344.1]
GH24 (7): HFC66_19660 [QIV76266.1]; HFC66_21550 [QIV76591.1]; HFC66_05005 (RrrD) [QIV73880.1]; HFC66_23055 [QIV77339.1]; HFC66_23555 [QIV76908.1]; HFC66_08485 (RrrD) [QIV74433.1]; HFC66_23970 (RrrD) [QIV76972.1]
GH25 (1): HFC66_21870 [QIV76639.1]
GH31 (2): HFC66_13290 (YicI) [QIV75231.1]; HFC66_14315 (YihQ) [QIV75398.1]
GH37 (2): HFC66_02660 (TreA) [QIV73474.1]; HFC66_12370 (TreF) [QIV75080.1]
GH63 (1): HFC66_17185 (YgjK) [QIV75855.1]
GH65 (1): HFC66_02015 (YcjT) [QIV73363.1]
GH73 (1): HFC66_03170 (FlgJ) [QIV73562.1]
GH77 (1): HFC66_11790 (MalQ) [QIV74983.1]
GH102 (1): HFC66_17665 (MltA) [QIV75933.1]
GH103 (1): HFC66_18345 (MltB) [QIV76043.1]
GH104 (1): HFC66_22055 [QIV76669.1]
GH186 (2): HFC66_03355 (MdoG) [QIV77149.1]; HFC66_01975 (OpgD) [QIV73357.1]
GHnc (2): HFC66_12645 [QIV75129.1]; HFC66_03090 (YceG) [QIV73546.1]
GT2 (6): HFC66_03350 (MdoH) [QIV73595.1]; HFC66_22285 (WcaA) [QIV76706.1]; HFC66_20695 (ArnC) [QIV76443.1]; HFC66_12450 (BcsA) [QIV75095.1]; HFC66_22305 (WcaE) [QIV76710.1]; HFC66_13465 [QIV75263.1]
GT2+GT25 (1): HFC66_07620 [QIV74292.1]
GT4 (2): HFC66_26150 (CapU) [QIV77507.1]; HFC66_13425 [QIV75258.1]
GT5 (1): HFC66_11875 (GlgA) [QIV74995.1]
GT8 (3): HFC66_13440 [QIV75261.1]; HFC66_13460 [QIV75262.1]; HFC66_13435 (WaaO) [QIV75260.1]
GT9 (3): HFC66_13480 (RfaF) [QIV75266.1]; HFC66_13475 (RfaC) [QIV75265.1]; HFC66_13420 (RfaQ) [QIV75257.1]
GT19 (1): HFC66_08085 (LpxB) [QIV74367.1]
GT20 (1): HFC66_23275 (OtsA) [QIV76865.1]
GT26 (2): HFC66_22370 [QIV76720.1]; HFC66_13860 (RffM) [QIV75326.1]
GT28 (1): HFC66_08815 (MurG) [QIV74484.1]
GT30 (1): HFC66_13415 (WaaA) [QIV75256.1]
GT35 (2): HFC66_11870 (GlgP) [QIV74994.1]; HFC66_11795 (MalP) [QIV74984.1]
GT51 (4): HFC66_08245 (MrcB) [QIV74396.1]; HFC66_19125 (PbpC) [QIV76167.1]; HFC66_11680 (MrcA) [QIV74962.1]; HFC66_10800 (MtgA) [QIV74807.1]
GT56 (1): HFC66_13850 (RffT) [QIV75324.1]
GT83 (1): HFC66_20680 (ArnT) [QIV76440.1]
GT119 (2): HFC66_05830 (MrdB) [QIV74010.1]; HFC66_08820 (FtsW) [QIV74485.1]
GT120 (1): HFC66_13855 (WzyE) [QIV75325.1]
GT121 (1): HFC66_13470 [QIV75264.1]
GTnc (3): HFC66_22295 (WcaC) [QIV76708.1]; HFC66_22345 (PseG) [QIV76715.1]; HFC66_06260 (NrfB) [QIV74077.1]
CE8 (1): HFC66_04790 [QIV73849.1]
CE9 (2): HFC66_05630 (NagA) [QIV73981.1]; HFC66_10440 (NagA) [QIV74747.1]
CE11 (1): HFC66_08785 (LpxC) [QIV74478.1]
CBM34+GH13 (1): HFC66_06990 (MalZ) [QIV74191.1]
CBM48+GH13 (2): HFC66_11885 (GlgX) [QIV74997.1]; HFC66_11890 (GlgB) [QIV74998.1]
CBM50 (4): HFC66_18100 (NlpD) [QIV75999.1]; HFC66_23795 (MepM) [QIV76945.1]; HFC66_18535 (KbP) [QIV76073.1]; HFC66_17490 [QIV75903.1]